Pathway: Carotenoid biosynthesis - Kushneria marisflavi
KEGG pathway kma00906
Organism: Kushneria marisflavi (Prokaryotes > Bacteria > other Gammaproteobacteria > Kushneria)
The steps and any description are KEGG's general ones. This genome's genes are matched to them by orthology.
Class: Metabolism > Metabolism of terpenoids and polyketides

Lycopene biosynthesis, geranylgeranyl-PP => lycopene (module M00097, complete in this genome)
Step 1: Geranylgeranyl diphosphate => Prephytoene diphosphate. 2 Geranylgeranyl diphosphate <=> Diphosphate + Prephytoene diphosphate (R02065, EC 2.5.1.32). Catalysed by 15-cis-phytoene synthase: B9H00_15185.
Step 2: Prephytoene diphosphate => 15-cis-Phytoene. Prephytoene diphosphate <=> Diphosphate + 15-cis-Phytoene (R04218, EC 2.5.1.32). Catalysed by 15-cis-phytoene synthase: B9H00_15185.
Step 3: 15-cis-Phytoene => 15,9'-dicis-Phytofluene. Reaction R09653. No gene is listed for this step.
Step 4: 15,9'-dicis-Phytofluene => 9,15,9'-tricis-zeta-Carotene. Reaction R09654. No gene is listed for this step.
Step 5: 9,15,9'-tricis-zeta-Carotene => 9,9'-dicis-zeta-Carotene. Reaction R09655. No gene is listed for this step.
Step 6: 9,9'-dicis-zeta-Carotene => 7,9,9'-tricis-Neurosporene. Reaction R09656. No gene is listed for this step.
Step 7: 7,9,9'-tricis-Neurosporene => 7,9,7',9'-tetracis-Lycopene. Reaction R09658. No gene is listed for this step.
Step 8: 7,9,7',9'-tetracis-Lycopene => Lycopene. Reaction R07512. No gene is listed for this step.
Step 9: From the product of step 2: 15-cis-Phytoene => all-trans-Phytofluene. 15-cis-Phytoene + Acceptor <=> all-trans-Phytofluene + Reduced acceptor (R09692, EC 1.3.99.28, 1.3.99.29, 1.3.99.31). Catalysed by phytoene desaturase: B9H00_15190.
Step 10: all-trans-Phytofluene => all-trans-zeta-Carotene. all-trans-Phytofluene + Acceptor <=> all-trans-zeta-Carotene + Reduced acceptor (R04787, EC 1.3.99.28, 1.3.99.29, 1.3.99.31). Catalysed by phytoene desaturase: B9H00_15190.
Step 11: all-trans-zeta-Carotene => all-trans-Neurosporene. all-trans-zeta-Carotene + Reduced acceptor + Oxygen <=> all-trans-Neurosporene + 2 H2O + Acceptor (R04798, EC 1.3.99.26, 1.3.99.28, 1.3.99.31). Catalysed by phytoene desaturase: B9H00_15190.
Step 12: all-trans-Neurosporene => Lycopene. all-trans-Neurosporene + Reduced acceptor + Oxygen <=> Lycopene + Acceptor + 2 H2O (R04800, EC 1.3.99.26, 1.3.99.31). Catalysed by phytoene desaturase: B9H00_15190.

Zeaxanthin biosynthesis, lycopene => beta-carotene => zeaxanthin (module M01045, complete in this genome)
Step 1: Lycopene <=> gamma-Carotene (R05341, EC 5.5.1.19). Catalysed by lycopene beta-cyclase: B9H00_15180.
Step 2: gamma-Carotene <=> beta-Carotene (R03824, EC 5.5.1.19). Catalysed by lycopene beta-cyclase: B9H00_15180.
Step 3: beta-Carotene => beta-Cryptoxanthin. beta-Carotene + 2 Reduced ferredoxin + H+ + Oxygen <=> beta-Cryptoxanthin + 2 Oxidized ferredoxin + H2O (R07558, EC 1.14.15.24). Catalysed by beta-carotene 3-hydroxylase: B9H00_05255.
Step 4: beta-Cryptoxanthin => Zeaxanthin. beta-Cryptoxanthin + 2 Reduced ferredoxin + H+ + Oxygen <=> Zeaxanthin + 2 Oxidized ferredoxin + H2O (R07559, EC 1.14.15.24). Catalysed by beta-carotene 3-hydroxylase: B9H00_05255.

Lutein biosynthesis, plants, lycopene => lutein (module M01040, partly present)
Step 1: Lycopene => delta-Carotene. Reaction R06963. No gene is listed for this step.
Step 2: delta-Carotene <=> alpha-Carotene (R06962, EC 5.5.1.19). Catalysed by lycopene beta-cyclase: B9H00_15180.
Step 3: alpha-Carotene => Zeinoxanthin. alpha-Carotene + 2 Reduced ferredoxin + H+ + Oxygen <=> Zeinoxanthin + 2 Oxidized ferredoxin + H2O (R07530, EC 1.14.15.24). Catalysed by beta-carotene 3-hydroxylase: B9H00_05255.
Step 4: Zeinoxanthin => Lutein. Reaction R07531. No gene is listed for this step.

Further reactions
* 4,4'-Diaponeurosporen-4-al => 4,4'-Diaponeurosporenic acid. 4,4'-Diaponeurosporen-4-al + Reduced acceptor + Oxygen <=> 4,4'-Diaponeurosporenic acid + Acceptor + H2O (R09728, EC 1.2.99.-). Catalysed by diapolycopene oxygenase: B9H00_08720.
* Canthaxanthin => Phoenicoxanthin. Canthaxanthin + 2 Reduced ferredoxin + H+ + Oxygen <=> Phoenicoxanthin + 2 Oxidized ferredoxin + H2O (R07568, EC 1.14.15.24). Catalysed by beta-carotene 3-hydroxylase: B9H00_05255.
* Phoenicoxanthin => Astaxanthin. Phoenicoxanthin + 2 Reduced ferredoxin + H+ + Oxygen <=> Astaxanthin + 2 Oxidized ferredoxin + H2O (R07572, EC 1.14.15.24). Catalysed by beta-carotene 3-hydroxylase: B9H00_05255.
* Prephytoene diphosphate => 15-cis-Phytoene. Prephytoene diphosphate <=> all-trans-Phytoene + Diphosphate (R07270, EC 2.5.1.32). Catalysed by 15-cis-phytoene synthase: B9H00_15185.
* all-trans-Neurosporene <=> beta-Zeacarotene (R04801, EC 5.5.1.19). Catalysed by lycopene beta-cyclase: B9H00_15180.
* beta-Zeacarotene <=> 7,8-Dihydro-beta-carotene (R07856, EC 5.5.1.19). Catalysed by lycopene beta-cyclase: B9H00_15180.
* 4,4'-Diaponeurosporene => 4,4'-Diaponeurosporenic acid. 4,4'-Diaponeurosporene + 3 Reduced acceptor + 3 Oxygen <=> 4,4'-Diaponeurosporenic acid + 3 Acceptor + 4 H2O (R07654). Catalysed by diapolycopene oxygenase: B9H00_08720.
* 4,4'-Diapolycopene => 4,4'-Diapolycopenedial. 4,4'-Diapolycopene + 4 Reduced acceptor + 4 Oxygen <=> 4,4'-Diapolycopenedial + 4 Acceptor + 6 H2O (R09671, EC 1.14.99.44). Catalysed by diapolycopene oxygenase: B9H00_08720.
* alpha-Cryptoxanthin => Lutein. alpha-Cryptoxanthin + 2 Reduced ferredoxin + H+ + Oxygen <=> Lutein + 2 Oxidized ferredoxin + H2O (R07851, EC 1.14.15.24). Catalysed by beta-carotene 3-hydroxylase: B9H00_05255.
* Echinenone => 3'-Hydroxyechinenone. Echinenone + 2 Reduced ferredoxin + H+ + Oxygen <=> 3'-Hydroxyechinenone + 2 Oxidized ferredoxin + H2O (R07561, EC 1.14.15.24). Catalysed by beta-carotene 3-hydroxylase: B9H00_05255.
* 3'-Hydroxyechinenone => Adonixanthin. 3'-Hydroxyechinenone + 2 Reduced ferredoxin + H+ + Oxygen <=> Adonixanthin + 2 Oxidized ferredoxin + H2O (R07569, EC 1.14.15.24). Catalysed by beta-carotene 3-hydroxylase: B9H00_05255.
* Echinenone => 3-Hydroxyechinenone. Echinenone + 2 Reduced ferredoxin + H+ + Oxygen <=> 3-Hydroxyechinenone + 2 Oxidized ferredoxin + H2O (R07562, EC 1.14.15.24). Catalysed by beta-carotene 3-hydroxylase: B9H00_05255.
* 3-Hydroxyechinenone => Adonixanthin. 3-Hydroxyechinenone + 2 Reduced ferredoxin + H+ + Oxygen <=> Adonixanthin + 2 Oxidized ferredoxin + H2O (R07570, EC 1.14.15.24). Catalysed by beta-carotene 3-hydroxylase: B9H00_05255.

Modules complete in this genome
* Lycopene biosynthesis, geranylgeranyl-PP => lycopene (M00097)
* Zeaxanthin biosynthesis, lycopene => beta-carotene => zeaxanthin (M01045)
